diacylglycerol biosynthesis (PUFA enrichment in oilseed)

Organism: Triticum urartu
Source: WheataCyc enzyme list, placed on PMN pathways by enzyme name (computationally predicted pathway/genome database)

Reaction steps:
1. a phosphatidylcholine + a 1,2-diacyl-sn-glycerol => a 1,2-diacyl-sn-glycerol + a phosphatidylcholine (EC 2.7.8; RXN-12386)
   enzyme: phosphatidylcholine:diacylglycerol cholinephosphotransferase, encoded by TuG1812G0700004118.01
2. a phosphatidylcholine + CMP + H+ => a 1,2-diacyl-sn-glycerol + CDP-choline (EC 2.7.8.2; RXN-5781)
   enzyme: diacylglycerol cholinephosphotransferase, encoded by TuG1812G0600000751.01, TuG1812G0700004118.01, TuG1812G0700005502.01, TuG1812G0700001762.01

Genes (4): TuG1812G0700004118.01, TuG1812G0600000751.01, TuG1812G0700005502.01, TuG1812G0700001762.01

Identifier: PWY-6804
Pathway class: Fatty Acid and Lipid Biosynthesis
Linked pathways: a phosphatidylcholine -> phospholipid desaturation; a 1,2-diacyl-sn-glycerol -> diacylglycerol and triacylglycerol biosynthesis
Evidence in the reference record: experimental
References: PMID 19833868

Summary (from the reference record of this pathway):
Triacyglycerols (TAG) from vegetable oils are a major source of essential fatty acids in human diet, namely polyunsaturated fatty acids (PUFA) linoleate (18:2) and linolenate (18:3). In oilseeds, TAG is synthesized via the Kennedy pathway, where the precursor diacylglycerol (DAG) is de novo synthesized from glycerol-3-phosphate. In addition to the Kennedy pathway, there are several other paths supplying DAG for TAG biosynthesis during seed development in plants [PMID 19329563]. Since further desaturation of 18:1 to form 18:2 and 18:3 occurs mainly in phosphatidylcholine (PC, see phospholipid desaturation), together, these alternative paths in converting PC to DAG can provide enrichment of the PUFA content in TAG. 1) reverse reaction of CDP-choline:1,2-diacylglycerol cholinephosphotransferase (CPT, 2.7.8.2) Radio tracer studies using microsomes isolated from developing safflower cotyledons indicated that CPT catalyzes a reversible exchange of diacylglycerol moieties between pools of PC and DAG. The maximum activity of CPT coincides with the maximum rate of accumulation of PC and TAG. It is very plausible that the releasing of PUFA-contained DAG from PC, catalyzed by the reverse activity of CPT, may contribute to the enrichment of PUFA in TAG. 2) phosphatidylcholine:diacylglycerol cholinephosphotransferase A novel enzyme was recently isolated from Arabidopsis [PMID 19833868]. The Arabidopsis phosphatidylcholine:diacylglycerol cholinephosphotransferase, encoded by ROD1, catalyzes the transfer of phosphocholine head group from PC to DAG. The interconversion of PC and DAG catalyzed by ROD1 provides a major route through which 18:1 (in DAG) enters PC for further desaturation, and in turn the PUFAs 18:2 and 18:3 (in PC) re-enter to the DAG pool for TAG biosynthesis. Arabidopsis ROD1 mutants had a 40% reduction of 18:2 and 18:3 in the seed TAG. It was postulated that a phospholipase C (3.1.4.3) activity may also generate DAG for TAG synthesis. However no such activity has been reported in developing seeds [PMID 19329563]. Besides the paths depicted here, an acyl editing mechanism also exists that can further enrich PUFA in oilseed TAG [PMID 19329563].
